Prevotella intermedia 17

Carbohydrate-active enzymes of this genome, by CAZy family (locus or protein name [GenBank protein]).
Taxonomy ID: 246198
Lineage: cellular organisms; Bacteria; Pseudomonadati; FCB group; Bacteroidota/Chlorobiota group; Bacteroidota; Bacteroidia; Bacteroidales; Prevotellaceae; Prevotella; Prevotella intermedia
Glycoside Hydrolases (GH) in 14 proteins; GlycosylTransferases (GT) in 32 proteins; Carbohydrate Esterases (CE) in 3 proteins; Carbohydrate-Binding Modules (CBM) in 2 proteins

GH13 (4): PIN17_A0140 (PulA) [AFJ08345.1]; PIN17_A0141 [AFJ08468.1]; PIN17_A0177 [AFJ08925.1]; PIN17_A1273 [AFJ08120.1]
GH23 (1): PIN17_A0114 [AFJ08742.1]
GH24 (1): PIN17_A0809 [AFJ09613.1]
GH25 (2): PIN17_A1059 [AFJ09282.1]; PIN17_A1422 [AFJ09441.1]
GH29 (1): PIN17_A1395 [AFJ08184.1]
GH32 (1): PIN17_A0134 [AFJ08430.1]
GH57 (1): PIN17_A1290 [AFJ08138.1]
GH73+CBM50 (1): PIN17_0356 [AFJ07878.1]
GH97 (1): PIN17_A0139 [AFJ09159.1]
GT2 (14): PIN17_A1170 [AFJ08734.1]; PIN17_A0303 [AFJ08638.1]; PIN17_A0440 [AFJ09196.1]; PIN17_A0554 [AFJ09347.1]; PIN17_A1317 [AFJ08645.1]; PIN17_A1322 [AFJ09240.1]; PIN17_A1549 [AFJ08639.1]; PIN17_A1556 [AFJ09375.1]; PIN17_A1733 [AFJ08510.1]; PIN17_A1787 [AFJ09161.1]; PIN17_A0291 [AFJ08110.1]; PIN17_A1534 (fragment) [AFJ08613.1]; PIN17_A1730 [AFJ08259.1]; PIN17_A1732 [AFJ08096.1]
GT3 (1): PIN17_A0356 [AFJ08697.1]
GT4 (5): PIN17_A0302 [AFJ08018.1]; PIN17_A1289 [AFJ08927.1]; PIN17_A1552 [AFJ08020.1]; PIN17_A1558 [AFJ09197.1]; PIN17_A1557 (fragment) [AFJ08204.1]
GT5 (1): PIN17_0092 (fragment) [AFJ07650.1]
GT8 (1): PIN17_A1550 (fragment) [AFJ09183.1]
GT19 (1): PIN17_A0109 (LpxB) [AFJ08027.1]
GT28 (1): PIN17_A0315 (MurG) [AFJ08128.1]
GT30 (1): PIN17_A0931 (WaaA) [AFJ08528.1]
GT35 (1): PIN17_A0355 (GlgP) [AFJ09304.1]
GT51 (3): PIN17_0070 [AFJ07538.1]; PIN17_A1646 (MtgA) [AFJ09112.1]; PIN17_A1659 [AFJ08968.1]
GT119 (2): PIN17_A1991 [AFJ08643.1]; PIN17_A0316 [AFJ09720.1]
GTnc (1): PIN17_A1496 [AFJ09143.1]
CE4 (1): PIN17_0031 [AFJ07735.1]
CE6 (1): PIN17_A1058 [AFJ08438.1]
CE11 (1): PIN17_A1656 (FabZ) [AFJ09006.1]
CBM20+GH77 (1): PIN17_A0138 [AFJ08141.1]